# Phosphonate and phosphinate metabolism - Proteus appendicitidis
KEGG pathway papp00440
Organism: Proteus appendicitidis (Prokaryotes > Bacteria > Enterobacteria > Proteus)
Projected from a reference pathway through KEGG orthologs, so not all of it need apply to this organism.
Only part of this genome's gene assignments is listed here.
Class: Metabolism > Metabolism of other amino acids

Natural products containing carbon-phosphorous bonds, so-called C-P compounds, are derivatives of phosphonate and phosphinate with substitution of alkyl group for hydrogen of phosphorus-hydrogen bonds. C-P compounds have been found in many organisms, but only protists and bacteria, mostly Actinobacteria, have biosynthetic capacity. A common reaction in the biosynthetic pathway is C-P bond forming reaction from phosphoenolpyruvate (PEP) to phosphonopyruvate (PnPy) catalyzed by PEP phosphomutase. 2-Aminoethylphosphonate (AEP) is the most abundant C-P compound in the natural world. AEP derivatives include phosphonoprotein, phosphonoglycan, and phosphonolipid. Other known C-P compounds are bioactive substances used in medicine (antibiotics) and agriculture (herbicide) such as fosfomycin, FR-33289, rhizocticin, and bialaphos.

Reactions:
- alpha-D-Ribose 1,2-cyclic phosphate 5-phosphate => D-Ribose 1,5-bisphosphate. alpha-D-Ribose 1,2-cyclic phosphate 5-phosphate + H2O <=> D-Ribose 1,5-bisphosphate (R10205, EC 3.1.4.55). Catalysed by phosphoribosyl 1,2-cyclic phosphate phosphodiesterase: QQS39_18055.
